# Arginine biosynthesis - Clostridium cadaveris
KEGG pathway ccaa00220
Organism: Clostridium cadaveris (Prokaryotes > Bacteria > Clostridia > Clostridium)
Genes are placed on KEGG's reference pathway by orthology. The organism may not use every step.
Class: Metabolism > Amino acid metabolism

## Ornithine-ammonia cycle (module M00978, partly present)
(1) Ammonia => L-Glutamine. ATP + L-Glutamate + Ammonia <=> ADP + Orthophosphate + L-Glutamine (R00253, EC 6.3.1.2). Catalysed by glutamine synthetase: KQH81_16455.
(2) L-Glutamine => Carbamoyl phosphate. 2 ATP + L-Glutamine + HCO3- + H2O <=> 2 ADP + Orthophosphate + L-Glutamate + Carbamoyl phosphate (R00575, EC 6.3.5.5). Catalysed by carbamoyl-phosphate synthase large subunit: carB (KQH81_16475); carbamoyl-phosphate synthase small subunit: KQH81_16480.
(3) Carbamoyl phosphate => L-Citrulline. Carbamoyl phosphate + L-Ornithine <=> Orthophosphate + L-Citrulline (R01398, EC 2.1.3.3). Catalysed by ornithine carbamoyltransferase: argF (KQH81_00625).
(4) L-Citrulline => N-(L-Arginino)succinate. Reaction R01954. No gene is listed for this step.
(5) N-(L-Arginino)succinate => L-Arginine. Reaction R01086. No gene is listed for this step.
(6) L-Arginine => CO2 + Ammonia. Reaction R13308. No gene is listed for this step.

## Further reactions
L-Arginine => L-Ornithine + Urea. L-Arginine + H2O <=> L-Ornithine + Urea (R00551, EC 3.5.3.1). Catalysed by arginase: rocF (KQH81_02705).
Ammonia <=> Carbamoyl phosphate. ATP + Ammonia + HCO3- <=> ADP + Carbamoyl phosphate + H2O (R00150, EC 2.7.2.2). Catalysed by carbamate kinase: arcC (KQH81_00630).
L-Arginine <=> L-Citrulline. L-Arginine + H2O <=> L-Citrulline + Ammonia (R00552, EC 3.5.3.6). Catalysed by arginine deiminase: arcA (KQH81_00620).
L-Glutamine => Ammonia. L-Glutamine + H2O <=> L-Glutamate + Ammonia (R00256, EC 3.5.1.2, 6.3.5.5). Catalysed by glutaminase: glsA (KQH81_11400); carbamoyl-phosphate synthase large subunit: carB; carbamoyl-phosphate synthase small subunit: KQH81_16480.
2-Oxoglutarate => L-Glutamate. L-Aspartate + 2-Oxoglutarate <=> Oxaloacetate + L-Glutamate (R00355, EC 2.6.1.1). Catalysed by aspartate aminotransferase: KQH81_08325.
